Phospholipid metabolism in Kribbella antibiotica

Class: Lipid metabolism. Proteins placed by automatic annotation (unreviewed entries).

Other members. Genes: E1263_25870 (A0A4R4ZBS3), pgsA (E1263_13785, A0A4R4ZNI2)
